Organism: Tarenaya hassleriana
Source: MapMan bin assignment (PLAZA 5.0)

Genes assigned to this bin (1):
- THA.LOC104799516

MapMan bin: Protein modification > glycosylation > N-linked glycosylation > dolichol-phosphate biosynthesis > dolichol kinase (DOK)
Identifier: 18.1.1.1.4
Parent bin: Protein modification > glycosylation > N-linked glycosylation > dolichol-phosphate biosynthesis
